XMP biosynthesis via de novo pathway in Calycomorphotria hydatis

Class: Purine metabolism. Proteins placed by automatic annotation (unreviewed entries).

Sub-pathway: XMP from IMP
Step 1 of 1: IMP dehydrogenase (EC 1.1.1.205). Genes: guaB_1 (V22_04900, A0A517T4J2)
  IMP + NAD(+) + H2O = XMP + NADH + H(+) [RHEA:11708]
